AGORA2 Ruminococcus bromii ATCC 27255: Glutamate metabolism
Organism: Ruminococcus bromii ATCC 27255
5 reactions and 7 genes.

1. glutamate racemase (GLUR), EC 5.1.1.3
   D-Glutamate <-> L-glutamate  (cytosol)
   Genes: RBATCC27255_RS03900

2. Glutamine Synthetase (GLNS), EC 6.3.1.2
   ATP + L-glutamate + Ammonium -> ADP + L-glutamine + H+ + phosphate  (cytosol)
   Genes: RBATCC27255_RS04125

3. glutaminase (GLUN), EC 1.4.1.13, 1.4.7.1, 3.5.1.2, 3.5.1.38, 4.3.3.6, 6.3.4.2, 6.3.5.2, 6.3.5.4, 6.3.5.5
   L-glutamine + H2O -> L-glutamate + Ammonium  (cytosol)
   Genes: RBATCC27255_RS06410

4. glutamate dehydrogenase (NADP) (GLUDy), EC 1.4.1.4
   L-glutamate + H2O + NADP+ <-> 2-Oxoglutarate + H+ + NADPH + Ammonium  (cytosol)
   Genes: RBATCC27255_RS02005

5. L-Glutamate:NADP+ oxidoreductase (transaminating) (GLUOX), EC 1.4.1.13
   2 L-glutamate + NADP+ <-> 2-Oxoglutarate + L-glutamine + H+ + NADPH  (cytosol)
   Genes: RBATCC27255_RS04120 and (RBATCC27255_RS04115 or RBATCC27255_RS01395)